AGORA2 Eggerthella lenta W1BHI6: Purine synthesis
Organism: Eggerthella lenta W1BHI6
11 reactions and 20 genes.

1. adenylsuccinate lyase (ADSL1r), EC 4.3.2.2
   N6-(1,2-Dicarboxyethyl)-AMP <-> AMP + Fumarate  (cytosol)
   Genes: (Eggerthella_lenta_W1BHI6.CDS.1988_CDS or Eggerthella_lenta_W1BHI6.CDS.1988) or (Eggerthella_lenta_W1BHI6.CDS.1988_CDS or Eggerthella_lenta_W1BHI6.CDS.1988)

2. adenylosuccinate lyase (ADSL2r), EC 4.3.2.2
   (S)-2-[5-Amino-1-(5-phospho-D-ribosyl)imidazole-4-carboxamido]succinate <-> 5-Amino-1-(5-Phospho-D-ribosyl)imidazole-4-carboxamide + Fumarate  (cytosol)
   Genes: (Eggerthella_lenta_W1BHI6.CDS.1988_CDS or Eggerthella_lenta_W1BHI6.CDS.1988) or (Eggerthella_lenta_W1BHI6.CDS.1988_CDS or Eggerthella_lenta_W1BHI6.CDS.1988)

3. Phosphoribosylaminoimidazolecarboxamide Formyltransferase (AICART), EC 2.1.2.3
   10-Formyltetrahydrofolate + 5-Amino-1-(5-Phospho-D-ribosyl)imidazole-4-carboxamide <-> 5-Formamido-1-(5-phospho-D-ribosyl)imidazole-4-carboxamide + 5,6,7,8-Tetrahydrofolate  (cytosol)
   Genes: (Eggerthella_lenta_W1BHI6.CDS.2368_CDS or Eggerthella_lenta_W1BHI6.CDS.2368) and (Eggerthella_lenta_W1BHI6.CDS.2368_CDS or Eggerthella_lenta_W1BHI6.CDS.2368)

4. IMP Cyclohydrolase (IMPC), EC 2.1.2.3, 3.5.4.10
   H2O + IMP <-> 5-Formamido-1-(5-phospho-D-ribosyl)imidazole-4-carboxamide  (cytosol)
   Genes: (Eggerthella_lenta_W1BHI6.CDS.2368_CDS or Eggerthella_lenta_W1BHI6.CDS.2368) and (Eggerthella_lenta_W1BHI6.CDS.2368 or Eggerthella_lenta_W1BHI6.CDS.2368_CDS)

5. Glutamine Phosphoribosyldiphosphate Amidotransferase (GLUPRT), EC 2.4.2.14
   L-glutamine + H2O + 5-Phospho-alpha-D-ribose 1-diphosphate -> L-glutamate + Diphosphate + 5-Phospho-beta-D-ribosylamine  (cytosol)
   Genes: Eggerthella_lenta_W1BHI6.CDS.2364_CDS or Eggerthella_lenta_W1BHI6.CDS.782 or Eggerthella_lenta_W1BHI6.CDS.2364 or Eggerthella_lenta_W1BHI6.CDS.782_CDS

6. phosphoribosylglycinamide synthetase (PRAGS), EC 6.3.4.13
   ATP + Glycine + 5-Phospho-beta-D-ribosylamine -> ADP + N1-(5-Phospho-D-ribosyl)glycinamide + H+ + phosphate  (cytosol)
   Genes: Eggerthella_lenta_W1BHI6.CDS.2722 or Eggerthella_lenta_W1BHI6.CDS.2722_CDS

7. phosphoribosylglycinamide formyltransferase, irreversible (GARFTi), EC 2.1.2.2
   10-Formyltetrahydrofolate + N1-(5-Phospho-D-ribosyl)glycinamide -> N2-Formyl-N1-(5-phospho-D-ribosyl)glycinamide + H+ + 5,6,7,8-Tetrahydrofolate  (cytosol)
   Genes: (Eggerthella_lenta_W1BHI6.CDS.2366_CDS or Eggerthella_lenta_W1BHI6.CDS.2366) or (Eggerthella_lenta_W1BHI6.CDS.2366 or Eggerthella_lenta_W1BHI6.CDS.2366_CDS)

8. Phosphoribosylformylglycinamidine Synthase (PRFGS), EC 6.3.5.3
   ATP + N2-Formyl-N1-(5-phospho-D-ribosyl)glycinamide + L-glutamine + H2O -> ADP + 2-(Formamido)-N1-(5-phospho-D-ribosyl)acetamidine + L-glutamate + H+ + phosphate  (cytosol)
   Genes: (Eggerthella_lenta_W1BHI6.CDS.1979_CDS or Eggerthella_lenta_W1BHI6.CDS.1979) and unknown gene and (Eggerthella_lenta_W1BHI6.CDS.1979 or Eggerthella_lenta_W1BHI6.CDS.1979_CDS)

9. phosphoribosylaminoimidazole synthase (PRAIS), EC 6.3.3.1
   ATP + 2-(Formamido)-N1-(5-phospho-D-ribosyl)acetamidine -> ADP + 5-amino-1-(5-phospho-D-ribosyl)imidazole + 2 H+ + phosphate  (cytosol)
   Genes: (Eggerthella_lenta_W1BHI6.CDS.2365 or Eggerthella_lenta_W1BHI6.CDS.2365_CDS) or (Eggerthella_lenta_W1BHI6.CDS.2365_CDS or Eggerthella_lenta_W1BHI6.CDS.2365)

10. Phosphoribosylaminoimidazole carboxylase (AIRC4), EC 4.1.1.21
   5-amino-1-(5-phospho-D-ribosyl)imidazole + ATP + Bicarbonate -> 5-amino-1-(5-phospho-D-ribosyl)imidazole-4-carboxylate + ADP + H+ + phosphate  (cytosol)
   Genes: unknown gene and (Eggerthella_lenta_W1BHI6.CDS.2740_CDS or Eggerthella_lenta_W1BHI6.CDS.2740)

11. phosphoribosylaminoimidazolesuccinocarboxamide synthase (PRASCSi), EC 6.3.2.6
   5-amino-1-(5-phospho-D-ribosyl)imidazole-4-carboxylate + L-aspartate + ATP -> (S)-2-[5-Amino-1-(5-phospho-D-ribosyl)imidazole-4-carboxamido]succinate + ADP + H+ + phosphate  (cytosol)
   Genes: (Eggerthella_lenta_W1BHI6.CDS.1982 or Eggerthella_lenta_W1BHI6.CDS.1982_CDS) or (Eggerthella_lenta_W1BHI6.CDS.2365_CDS or Eggerthella_lenta_W1BHI6.CDS.2365)